Entner-Doudoroff pathway in Saccharopolyspora flava

Class: Carbohydrate metabolism. Proteins placed by automatic annotation (unreviewed entries).

Member: phosphogluconate dehydratase (EC 4.2.1.12). Genes: edd (SAMN05660874_02587, A0A1I6RS18)
  6-phospho-D-gluconate = 2-dehydro-3-deoxy-6-phospho-D-gluconate + H2O [RHEA:17277]
